AGORA2 Acinetobacter baumannii AB31: Glutamate metabolism
Organism: Acinetobacter baumannii AB31
10 reactions and 11 genes.

- D-Glutamate ⇌ L-glutamate in the cytosol. glutamate racemase (EC 5.1.1.3), encoded by Acinetobacter_baumannii_AB31__.RAST.CDS.3480 or Acinetobacter_baumannii_AB31__.RAST.CDS.2803. MetaNetX MNXR31606.
- 2-Oxoglutarate + L-alanine ⇌ L-glutamate + Pyruvate in the cytosol. L-Alanine Transaminase (EC 2.6.1.2), no gene assigned. Rhea 19456; KEGG R00258; MetaNetX MNXR95698.
- ATP + L-glutamate + Ammonium → ADP + L-glutamine + proton + hydrogenphosphate in the cytosol. Glutamine Synthetase (EC 6.3.1.2), encoded by Acinetobacter_baumannii_AB31__.RAST.CDS.296. Rhea 16172; KEGG R00253; MetaNetX MNXR100024.
- L-glutamine + Water → L-glutamate + Ammonium in the cytosol. glutaminase (EC 1.4.1.13, 1.4.7.1, 3.5.1.2, 3.5.1.38, 4.3.3.6, 6.3.4.2, 6.3.5.2, 6.3.5.4, 6.3.5.5), encoded by Acinetobacter_baumannii_AB31__.RAST.CDS.1207 or Acinetobacter_baumannii_AB31__.RAST.CDS.1079. Rhea 15892; KEGG R00256; MetaNetX MNXR100030.
- L-glutamate + Water + Nicotinamide adenine dinucleotide → 2-Oxoglutarate + proton + Nicotinamide adenine dinucleotide - reduced + Ammonium in the cytosol. glutamate dehydrogenase (NAD) (EC 1.4.1.4), encoded by Acinetobacter_baumannii_AB31__.RAST.CDS.3227. MetaNetX MNXR82979.
- 4-Aminobutanoate + 2-Oxoglutarate → L-glutamate + Succinic semialdehyde in the cytosol. 4-aminobutyrate transaminase (EC 2.6.1.19), encoded by Acinetobacter_baumannii_AB31__.RAST.CDS.3364.
- L-glutamate + Water + Nicotinamide adenine dinucleotide phosphate ⇌ 2-Oxoglutarate + proton + Nicotinamide adenine dinucleotide phosphate - reduced + Ammonium in the cytosol. glutamate dehydrogenase (NADP) (EC 1.4.1.4), encoded by Acinetobacter_baumannii_AB31__.RAST.CDS.1274 or Acinetobacter_baumannii_AB31__.RAST.CDS.3227. MetaNetX MNXR82980.
- 2 L-glutamate + Nicotinamide adenine dinucleotide phosphate ⇌ 2-Oxoglutarate + L-glutamine + proton + Nicotinamide adenine dinucleotide phosphate - reduced in the cytosol. L-Glutamate:NADP+ oxidoreductase (transaminating) (EC 1.4.1.13), encoded by Acinetobacter_baumannii_AB31__.RAST.CDS.3279 and Acinetobacter_baumannii_AB31__.RAST.CDS.3278. MetaNetX MNXR31609.
- 1-Pyrroline-5-carboxylate + 2 Water + Nicotinamide adenine dinucleotide → L-glutamate + proton + Nicotinamide adenine dinucleotide - reduced in the cytosol. 1-pyrroline-5-carboxylate dehydrogenase (EC 1.5.1.12), encoded by Acinetobacter_baumannii_AB31__.RAST.CDS.1930. MetaNetX MNXR69619.
- L-Glutamate 5-semialdehyde + Water + Nicotinamide adenine dinucleotide → L-glutamate + 2 proton + Nicotinamide adenine dinucleotide - reduced in the cytosol. 1-pyrroline-5-carboxylate dehydrogenase (EC 1.5.1.12), encoded by Acinetobacter_baumannii_AB31__.RAST.CDS.1930. MetaNetX MNXR32297.